Photosynthesis > photophosphorylation > photosystem II > PS-II complex > reaction center complex
Zea mays, MapMan bin assignment (PLAZA 5.0)

Identifier: 1.1.1.2.1
Parent bin: Photosynthesis > photophosphorylation > photosystem II > PS-II complex
Child terms with annotated genes: Photosynthesis > photophosphorylation > photosystem II > PS-II complex > reaction center complex > component D1/PsbA (2); Photosynthesis > photophosphorylation > photosystem II > PS-II complex > reaction center complex > component D2/PsbD (1)

Photosynthesis > photophosphorylation > photosystem II > PS-II complex > reaction center complex > component D1/PsbA (2):
- Zm00001eb255930
- psbA (photosystem II protein D1)

Photosynthesis > photophosphorylation > photosystem II > PS-II complex > reaction center complex > component D2/PsbD (1):
psbD_1
